Gut microbiome atlas model msp_0665: Thiamine metabolism
Organism: Clostridiales Family XIII bacterium CIM:MAG 1057 (metagenomic species pangenome msp_0665)
10 reactions.
The model file names no subsystems; reactions are grouped by the subsystem or pathway that their identifiers have in BiGG, VMH, KEGG or MetaCyc, so a group may be only a fragment of its pathway.

reaction | equation | compartment | EC | gene rule | PMID
ATP:4-amino-5-hydroxymethyl-2-methylpyrimidine 5-phosphotransferase | ATP + Toxopyrimidine => ADP + 4-Amino-5-phosphomethyl-2-methylpyrimidine | cytosol | 2.7.1.49 | - | -
ATP:4-amino-2-methyl-5-phosphomethylpyrimidine phosphotransferase | ATP + 4-Amino-5-phosphomethyl-2-methylpyrimidine <=> ADP + 4-Amino-2-methyl-5-diphosphomethylpyrimidine | cytosol | 2.7.4.7 | - | -
2-Methyl-4-amino-5-hydroxymethylpyrimidine-diphosphate:4-methyl-5- | H+ + 4-Methyl-5--2-phosphoethyl-thiazole + 4-Amino-2-methyl-5-diphosphomethylpyrimidine <=> PPi + Thiamine phosphate | cytosol | 2.5.1.3 | - | -
thiamin phosphatase, extracellular | H2O + Thiamine phosphate => Phosphate + H+ + Thiamin | cytosol | 3.1.3.-, 3.1.3.2 | - | -
ATP:thiamin pyrophosphotransferase | ATP + Thiamin => AMP + TPP | cytosol | 2.7.6.2 | - | -
Thiamin diphosphate phosphohydrolase | H2O + TPP => Phosphate + H+ + Thiamine phosphate | cytosol | 3.6.1.15 | - | -
ATP:thiamin pyrophosphotransferase | ATP + TPP <=> ADP + Thiamin triphosphate | cytosol | 2.7.4.15, 2.7.6.2 | - | -
ATP:4-methyl-5-(2-hydroxyethyl)-thiazole 2-phosphotransferase | ATP + 4-Methyl-5--2-hydroxyethyl-thiazole => ADP + 4-Methyl-5--2-phosphoethyl-thiazole | cytosol | 2.7.1.50 | - | -
1-Deoxy-D-xylulose-5-phosphate pyruvate-lyase (carboxylating) | Pyruvate + H+ + Glyceraldehyde3-phosphate => CO2 + 1-deoxy-D-xylulose5-phosphate | cytosol | 2.2.1.7 | - | -
L-cysteine:[ThiI] sulfurtransferase | L-Cysteine + C15811 <=> L-Alanine + C15812 | cytosol | 2.8.1.7 | - | -